Amino acid metabolism > glutamate group amino acid biosynthesis > glutamate-derived amino acids > proline > alternative pathway > ornithine aminotransferase
Arabidopsis thaliana, MapMan bin assignment (MapMan store resource 532)

Identifier: 4.1.1.4.2.2
Parent bin: Amino acid metabolism > glutamate group amino acid biosynthesis > glutamate-derived amino acids > proline > alternative pathway

Genes assigned to this bin (1):
- DELTA-OAT (ornithine-delta-aminotransferase)
